Cell cycle organisation > cytokinesis > phragmoplast microtubule organization > protein kinase (RUK)
Beta vulgaris, MapMan bin assignment (PLAZA 5.0)

Identifier: 13.4.3.3
Parent bin: Cell cycle organisation > cytokinesis > phragmoplast microtubule organization

Genes assigned to this bin (1):
- EL10Ac3g06539
